Organism: Trematosphaeria pertusa. Proteins placed by automatic annotation (unreviewed entries).

Other members. Genes: BU26DRAFT_555445 (A0A6A6HYD1), BU26DRAFT_475352 (A0A6A6IWM7)

Pathway: cellulose degradation (glycan metabolism) in Trematosphaeria pertusa.
